A KEGG organism pathway
Organism: Adlercreutzia equolifaciens (Prokaryotes > Bacteria > Actinomycetota > Adlercreutzia)
The steps and any description are KEGG's general ones. This genome's genes are matched to them by orthology.

## Reactions
* L-Asparagine => L-Aspartate. L-Asparagine + H2O <=> L-Aspartate + Ammonia (R00485, EC 3.5.1.1). Catalysed by L-asparaginase: AEQU_1433.
* Glycine <=> L-Serine. 5,10-Methylenetetrahydrofolate + Glycine + H2O <=> Tetrahydrofolate + L-Serine (R00945, EC 2.1.2.1). Catalysed by glycine hydroxymethyltransferase: AEQU_0735.

The pathway described above: Cyanoamino acid metabolism - Adlercreutzia equolifaciens
KEGG pathway aeq00460
Class: Metabolism > Metabolism of other amino acids
